A KEGG organism pathway
Organism: Dialister hominis (Prokaryotes > Bacteria > other Bacillota > Dialister)
Projected from a reference pathway through KEGG orthologs, so not all of it need apply to this organism.

[Genes]
Dia5BBH33_06010: cytochrome c oxidase assembly protein [K00426; EC 7.1.1.7]
atpA (Dia5BBH33_16170): ATP synthase subunit alpha [K02111; EC 7.1.2.2, 7.2.2.1]
atpD (Dia5BBH33_16150): ATP synthase subunit beta [K02112; EC 7.1.2.2, 7.2.2.1]
Dia5BBH33_16160: ATP synthase subunit gamma [K02115]
atpH (Dia5BBH33_16180): ATP synthase subunit delta [K02113]
atpC (Dia5BBH33_16140): ATP synthase epsilon chain [K02114]
atpB (Dia5BBH33_16210): ATP synthase subunit a [K02108]
Dia5BBH33_16190: ATP synthase subunit
atpE (Dia5BBH33_16200): ATP synthase subunit c [K02110]
ppa (Dia5BBH33_10990): putative manganese-dependent inorganic pyrophosphatase [K15986; EC 3.6.1.1]
ppk (Dia5BBH33_12300): polyphosphate kinase [K00937; EC 2.7.4.1]

This pathway is Oxidative phosphorylation - Dialister hominis.
KEGG pathway dho00190
Class: Metabolism > Energy metabolism

[Modules complete in this genome]
F-type ATPase, prokaryotes and chloroplasts (M00157)
